Benzoate degradation in Coccidioides immitis (strain RS)
Subsystem of Path2Models BMID000000141846, a genome-scale metabolic model of Coccidioides immitis (strain RS). It holds 6 reactions and 7 genes.
The model assigns no subsystems; reactions are grouped by the KEGG pathway of their KEGG reaction, so a group may be only a fragment of its pathway. Arrows are two-way because the pipeline did not curate directions.

1. (S)-3-Hydroxybutanoyl-CoA hydro-lyase (MNXR1863_i), EC 4.2.1.-, 4.2.1.116, 4.2.1.17, 4.2.1.55
   H2O + crotonoyl-CoA(4-) <-> (S)-3-hydroxybutanoyl-CoA(4-)  (intracellular)
   Genes: CIMG_04332

2. (S)-3-Hydroxybutanoyl-CoA:NADP+ oxidoreductase (MNXR5688_i), EC 1.1.1.157, 1.1.1.35
   H(+) + acetoacetyl-CoA(4-) + NADPH <-> (S)-3-hydroxybutanoyl-CoA(4-) + NADP(+)  (intracellular)
   Genes: CIMG_08627

3. benzoate,NADPH:oxygen oxidoreductase (4-hydroxylating) (MNXR7583_i), EC 1.14.13.12
   H(+) + benzoate + dioxygen + NADPH <-> 4-hydroxybenzoate + H2O + NADP(+)  (intracellular)
   Genes: CIMG_09108

4. Acetyl-CoA:acetyl-CoA C-acetyltransferase (MNXR341_i), EC 2.3.1.16, 2.3.1.9
   CoA + acetoacetyl-CoA(4-) <-> 2 acetyl-CoA(4-)  (intracellular)
   Genes: CIMG_02262 or CIMG_02874

5. Catechol:oxygen 1,2-oxidoreductase(decyclizing) (MNXR1048_i), EC 1.13.11.1
   2 H(+) + cis,cis-muconate <-> catechol + dioxygen  (intracellular)
   Genes: CIMG_01300

6. 4-Carboxymuconolactone carboxy-lyase (MNXR228_i), EC 4.1.1.44
   H(+) + 2-(carboxylatomethyl)-5-oxo-2,5-dihydro-2-furoate(2-) <-> CO(2) + 5-oxo-4,5-dihydro-2-furylacetate  (intracellular)
   Genes: CIMG_02427